vitamin E biosynthesis (tocopherols)

Organism: Catharanthus roseus
Source: CroseusCyc enzyme list, placed on PMN pathways by enzyme name (computationally predicted pathway/genome database)

Reactions in order:
1. 3-(4-hydroxyphenyl)pyruvate + dioxygen => CO2 + homogentisate (EC 1.13.11.27; 4-HYDROXYPHENYLPYRUVATE-DIOXYGENASE-RXN)
   enzyme: 4-hydroxyphenylpyruvate dioxygenase, encoded by CRO_123958, CRO_107299
2. H+ + homogentisate + phytyl diphosphate => 2-methyl-6-phytyl-1,4-benzoquinol + CO2 + diphosphate (EC 2.5.1.115; RXN-2541)
   enzyme: homogentisate phytyltransferase, encoded by CRO_115603, CRO_103180
3. S-adenosyl-L-methionine + 2-methyl-6-phytyl-1,4-benzoquinol => H+ + 2,3-dimethyl-6-phytyl-1,4-benzoquinol + S-adenosyl-L-homocysteine (EC 2.1.1.295; RXN-2542)
   enzyme: 2-methyl-6-phytyl-1,4-benzoquinone methyltransferase, encoded by CRO_139523, CRO_116078
4. 2,3-dimethyl-6-phytyl-1,4-benzoquinol => γ-tocopherol (EC 5.5.1.24; RXN-2543)
   enzyme: gamma-tocopherol cyclase, encoded by CRO_107857
5. S-adenosyl-L-methionine + γ-tocopherol => H+ + S-adenosyl-L-homocysteine + α-tocopherol (EC 2.1.1.95; TOCOPHEROL-O-METHYLTRANSFERASE-RXN)
   enzyme: gamma-tocopherol methyltransferase, encoded by CRO_131079, CRO_131086, CRO_121504, CRO_130556, CRO_119409
6. 2-methyl-6-phytyl-1,4-benzoquinol => δ-tocopherol (EC 5.5.1.24; RXN-2561)
   enzyme: delta-tocopherol cyclase, encoded by CRO_107857
   follows step 2
7. S-adenosyl-L-methionine + δ-tocopherol => H+ + β-tocopherol + S-adenosyl-L-homocysteine (EC 2.1.1.95; RXN-2562)
   enzyme: delta-tocopherol methyltransferase, encoded by CRO_131079, CRO_131086, CRO_121504, CRO_130556, CRO_119409

Genes (12): CRO_123958, CRO_107299, CRO_115603, CRO_103180, CRO_139523, CRO_116078, CRO_107857, CRO_131079, CRO_131086, CRO_121504, CRO_130556, CRO_119409

Identifier: PWY-1422
Synonyms: tocopherol biosynthesis
Pathway class: Vitamin Biosynthesis; Quinol and Quinone Biosynthesis
Evidence in the reference record: computational

Summary (from the reference record of this pathway):
Vitamin E refers to a collection of tocopherols including alpha-, beta-, gamma-, and delta-tocopherols which differ only in the number and position of methyl groups on the chromanol ring. Tocopherols are essential dietary components for humans and animals and act primarily as antioxidants. As for plants, they are proposed to be involved in the protection of chloroplast lipids and chlorophylls against oxidative damages. Alpha-tocopherol has been shown with the highest vitamin E activity. Tocopherols are synthesized only by photosynthetic organisms. Genes of all the pathway enzymes have been cloned from Arabidopsis.
